A KEGG organism pathway
Organism: Lactobacillus acidophilus La-14 (Prokaryotes > Bacteria > Bacilli > Lactobacillus)
The steps and any description are KEGG's general ones. This genome's genes are matched to them by orthology.

Reaction sequence 1 (genes listed for only part of it)
(1) Phosphatidate => CDP-diacylglycerol. CTP + Phosphatidate <=> Diphosphate + CDP-diacylglycerol (R01799, EC 2.7.7.41). Catalysed by phosphatidate cytidylyltransferase: LA14_1268.
(2) CDP-diacylglycerol => Phosphatidylserine. Reaction R01800. No gene is listed for this step.
(3) Phosphatidylserine => Phosphatidylethanolamine. Phosphatidylserine <=> Phosphatidylethanolamine + CO2 (R02055, EC 4.1.1.65). Catalysed by phosphatidylserine decarboxylase: LA14_1598.

Further reactions
* 1,2-Diacyl-sn-glycerol => Phosphatidate. ATP + 1,2-Diacyl-sn-glycerol <=> ADP + Phosphatidate (R02240, EC 2.7.1.107). Catalysed by diacylglycerol kinase (ATP): LA14_0562.
* sn-Glycero-3-phosphocholine => sn-Glycerol 3-phosphate + Choline. sn-Glycero-3-phosphocholine + H2O <=> Choline + sn-Glycerol 3-phosphate (R01030, EC 3.1.4.46). Catalysed by glycerophosphoryl diester phosphodiesterase: LA14_0102, LA14_0428.
* sn-Glycerol 3-phosphate <=> Glycerone phosphate. sn-Glycerol 3-phosphate + NAD+ <=> Glycerone phosphate + NADH + H+ (R00842, EC 1.1.1.94). Catalysed by glycerol-3-phosphate dehydrogenase (NAD(P)+): LA14_0705.
* 1-Acyl-sn-glycerol 3-phosphate => Phosphatidate. Phosphatidate + CoA <=> 1-Acyl-sn-glycerol 3-phosphate + Acyl-CoA (R02241, EC 2.3.1.51). Catalysed by 1-acyl-sn-glycerol-3-phosphate acyltransferase: LA14_1275.
* sn-Glycerol 3-phosphate <=> Glycerone phosphate. sn-Glycerol 3-phosphate + NADP+ <=> Glycerone phosphate + NADPH + H+ (R00844, EC 1.1.1.94). Catalysed by glycerol-3-phosphate dehydrogenase (NAD(P)+): LA14_0705.
* sn-Glycerol 3-phosphate => CDP-glycerol. CTP + sn-Glycerol 3-phosphate <=> Diphosphate + CDP-glycerol (R00856, EC 2.7.7.39). Catalysed by glycerol-3-phosphate cytidylyltransferase: LA14_0544.
* sn-Glycerol 3-phosphate => 1-Acyl-sn-glycerol 3-phosphate. Acyl phosphate + sn-Glycerol 3-phosphate <=> 1-Acyl-sn-glycerol 3-phosphate + Orthophosphate (R12241, EC 2.3.1.275). Catalysed by acyl phosphate:glycerol-3-phosphate acyltransferase: LA14_0184, LA14_1135.
* sn-Glycero-3-phosphoethanolamine => Ethanolamine + sn-Glycerol 3-phosphate. sn-Glycero-3-phosphoethanolamine + H2O <=> Ethanolamine + sn-Glycerol 3-phosphate (R01470, EC 3.1.4.46). Catalysed by glycerophosphoryl diester phosphodiesterase: LA14_0102, LA14_0428.
* CDP-diacylglycerol => Phosphatidylglycerophosphate. CDP-diacylglycerol + sn-Glycerol 3-phosphate <=> CMP + Phosphatidylglycerophosphate (R01801, EC 2.7.8.5). Catalysed by CDP-diacylglycerol---glycerol-3-phosphate 3-phosphatidyltransferase: LA14_0692.
* Phosphatidylglycerophosphate => Phosphatidylglycerol. Phosphatidylglycerophosphate + H2O <=> Phosphatidylglycerol + Orthophosphate (R02029, EC 3.1.3.27). Catalysed by phosphatidylglycerophosphatase: LA14_1526.
* Phosphatidylglycerol => Cardiolipin. 2 Phosphatidylglycerol <=> Cardiolipin + Glycerol (R07390, EC 2.7.8.-). Catalysed by cardiolipin synthase A/B: LA14_0120, LA14_1240.

This pathway is Glycerophospholipid metabolism - Lactobacillus acidophilus La-14.
KEGG pathway lad00564
Class: Metabolism > Lipid metabolism
